Insect hormone biosynthesis in Methylovorus sp. (strain MP688)
Subsystem of Path2Models BMID000000141357, a genome-scale metabolic model of Methylovorus sp. (strain MP688). It holds 1 reaction.
The model assigns no subsystems; reactions are grouped by the KEGG pathway of their KEGG reaction, so a group may be only a fragment of its pathway. Arrows are two-way because the pipeline did not curate directions.

1. 2-trans,6-trans-farnesol:NADP+ 1-oxidoreductase, EC 1.1.1.216
   H(+) + (2E,6E)-farnesal + NADPH <=> (2E,6E)-farnesol + NADP(+)  (intracellular)